One subsystem of Gut microbiome atlas model msp_0791, a genome-scale metabolic model of unclassified Oscillibacter (metagenomic species pangenome msp_0791): 4 reactions.
The model file names no subsystems; reactions are grouped by the subsystem or pathway that their identifiers have in BiGG, VMH, KEGG or MetaCyc, so a group may be only a fragment of its pathway.

reaction | equation | compartment | EC | gene rule | PMID
1D-myo-Inositol 3-phosphate phosphahydrolase | H2O + Inositol 3-phosphate -> Phosphate + H+ + L-Inositol | cytosol | 3.1.3.25 | - | -
dTTP:alpha-D-glucose-1-phosphate thymidylyltransferase | Glucose-1-phosphate + TTP <-> PPi + dTDPglucose | cytosol | 2.7.7.24, 2.7.7.33 | - | -
dTDP-4-dehydro-6-deoxy-D-glucose 3,5-epimerase | dTDP-4-oxo-6-deoxy-D-glucose <-> dTDP-4-oxo-L-rhamnose | cytosol | 5.1.3.13 | - | -
dTDP-6-deoxy-L-mannose:NADP+ 4-oxidoreductase | NADPH + H+ + dTDP-4-oxo-L-rhamnose -> NADP + dTDP-rhamnose | cytosol | 1.1.1.133 | - | -

Subsystem: Streptomycin biosynthesis